NAD metabolism in Bacteroides stercoris ERR2230142
Subsystem of AGORA2 Bacteroides stercoris ERR2230142, a genome-scale metabolic model of Bacteroides stercoris ERR2230142, version 2.01. It holds 15 reactions and 12 genes.

- L-aspartate + H2O + O2 → Hydrogen peroxide + Ammonium + Oxaloacetate in the cytosol. L-aspartate oxidase (EC 1.4.3.16), encoded by ERR2230142.contigs.RAST.CDS.2221.
- L-aspartate + Fumarate → H+ + Iminoaspartate + Succinate in the cytosol. L-aspartate oxidase (EC 1.4.3.16), no gene assigned.
- Dihydroxyacetone phosphate + Iminoaspartate → 2 H2O + phosphate + quinolinate(2-) in the cytosol. quinolinate synthase (EC 4.1.99.-), encoded by ERR2230142.contigs.RAST.CDS.2074.
- 2 H+ + 5-Phospho-alpha-D-ribose 1-diphosphate + quinolinate(2-) → CO2 + Nicotinate D-ribonucleotide + Diphosphate in the cytosol. Nicotinate-Nucleotide Diphosphorylase (Carboxylating) (EC 2.4.2.19), encoded by ERR2230142.contigs.RAST.CDS.2391.
- ATP + H+ + Nicotinate D-ribonucleotide → Deamino-NAD+ + Diphosphate in the cytosol. Nicotinate-Nucleotide Adenylyltransferase (EC 2.7.7.1, 2.7.7.18), encoded by ERR2230142.contigs.RAST.CDS.2923.
- ATP + Deamino-NAD+ + Ammonium → AMP + H+ + NAD+ + Diphosphate in the cytosol. NAD synthase (nh3) (EC 6.3.1.5, 6.3.5.1), encoded by ERR2230142.contigs.RAST.CDS.1471.
- ATP + Deamino-NAD+ + L-glutamine + H2O → AMP + L-glutamate + H+ + NAD+ + Diphosphate in the cytosol. NAD Synthase (Glutamine-Hydrolysing) (EC 6.3.5.1), encoded by ERR2230142.contigs.RAST.CDS.1471.
- 5,6-Dimethylbenzimidazole + Nicotinate D-ribonucleotide → N1-(5-Phospho-alpha-D-ribosyl)-5,6-dimethylbenzimidazole + H+ + Nicotinate in the cytosol. Nicotinate-nucleotide dimethylbenzimidazole phosphoribosyltransferase (EC 2.4.2.21), encoded by ERR2230142.contigs.RAST.CDS.1390.
- H+ + Nicotinate + 5-Phospho-alpha-D-ribose 1-diphosphate → Nicotinate D-ribonucleotide + Diphosphate in the cytosol. NAPRTase (EC 2.4.2.11), no gene assigned.
- H2O + Nicotinate D-ribonucleotide → Nicotinate D-ribonucleoside + phosphate in the cytosol. Nicotinate D-Ribonucleotide Phosphohydrolase (EC 3.1.3.-, 3.1.3.5), encoded by ERR2230142.contigs.RAST.CDS.219 or ERR2230142.contigs.RAST.CDS.2455 or ERR2230142.contigs.RAST.CDS.2456.
- H+ + Nicotinate + alpha-D-Ribose 1-phosphate ⇌ Nicotinate D-ribonucleoside + phosphate in the cytosol. nucleotide phosphatase (EC 2.4.2.1), encoded by ERR2230142.contigs.RAST.CDS.2948 or ERR2230142.contigs.RAST.CDS.423.
- L-aspartate + O2 → Hydrogen peroxide + H+ + Iminoaspartate in the cytosol. L-aspartate oxidase (EC 1.4.3.16), encoded by ERR2230142.contigs.RAST.CDS.2221.
- ATP + NAD+ → ADP + H+ + NADP+ in the cytosol. NAD Kinase (EC 2.7.1.23), encoded by ERR2230142.contigs.RAST.CDS.3158.
- dTTP + NAD+ → dTDP + H+ + NADP+ in the cytosol. NAD kinase (dTTP) (EC 2.7.1.23), encoded by ERR2230142.contigs.RAST.CDS.3158.
- phosphate + N-Ribosylnicotinamide ⇌ H+ + Nicotinamide + alpha-D-Ribose 1-phosphate in the cytosol. Purine-Nucleoside Phosphorylase (EC 2.4.2.-, 2.4.2.1), encoded by ERR2230142.contigs.RAST.CDS.423 or ERR2230142.contigs.RAST.CDS.2948.